Organism: Erysiphe pulchra. Proteins placed by automatic annotation (unreviewed entries).

Sub-pathway: malonyl-CoA from acetyl-CoA
Step 1 of 1: biotin carboxylase (EC 6.3.4.14); acetyl-CoA carboxylase (EC 6.4.1.2). Genes: EPUL_002973 (A0A2S4PSA2)
  N(6)-biotinyl-L-lysyl-[protein] + hydrogencarbonate + ATP = N(6)-carboxybiotinyl-L-lysyl-[protein] + ADP + phosphate + H(+) [RHEA:13501]
  hydrogencarbonate + acetyl-CoA + ATP = malonyl-CoA + ADP + phosphate + H(+) [RHEA:11308]

Pathway: malonyl-CoA biosynthesis (lipid metabolism) in Erysiphe pulchra.
